L-threonine biosynthesis in Citrobacter koseri ATCC BAA-895

Class: Amino-acid biosynthesis. Proteins placed by automatic annotation (unreviewed entries).

Sub-pathway: L-threonine from L-aspartate
Step 1 of 5: aspartate kinase (EC 2.7.2.4). Genes: CKO_03894 (A8ANA7)
  L-aspartate + ATP = 4-phospho-L-aspartate + ADP [RHEA:23776]
Step 1 of 5: aspartate kinase (EC 2.7.2.4); homoserine dehydrogenase (EC 1.1.1.3). Genes: CKO_03054 (A8AKY2), CKO_03385 (A8ALV5)
  L-aspartate + ATP = 4-phospho-L-aspartate + ADP [RHEA:23776]
  L-homoserine + NAD(+) = L-aspartate 4-semialdehyde + NADH + H(+) [RHEA:15757]
  L-homoserine + NADP(+) = L-aspartate 4-semialdehyde + NADPH + H(+) [RHEA:15761]
Step 2 of 5: aspartate-semialdehyde dehydrogenase (EC 1.2.1.11). Genes: asd (CKO_04853, A8AQY4)
  L-aspartate 4-semialdehyde + phosphate + NADP(+) = 4-phospho-L-aspartate + NADPH + H(+) [RHEA:24284]
Step 5 of 5: threonine synthase (EC 4.2.3.1). Genes: CKO_03383 (A8ALV3)
  O-phospho-L-homoserine + H2O = L-threonine + phosphate [RHEA:10840]
